# Predicted complex CADPS-MINDY2
Organism: Homo sapiens
Complex Portal accession: CPX-15514

Components:
- MINDY2 (Ubiquitin carboxyl-terminal hydrolase MINDY-2, UniProt Q8NBR6)
- CADPS (Calcium-dependent secretion activator 1, UniProt Q9ULU8)

hu.MAP: huMAP3_06486.1
Evidence: machine learning method evidence used in automatic assertion (ECO:0008004)